EMBL GEMs Thiothrix eikelboomii ATCC 49788: Aromatic Compounds Degradation, Toluene Pathway
Organism: Thiothrix eikelboomii ATCC 49788
14 reactions and 5 genes.
The model file names no subsystems; reactions are grouped by the subsystem or pathway that their identifiers have in BiGG, VMH, KEGG or MetaCyc, so a group may be only a fragment of its pathway.

1. Catechol 2 3 dioxygenase (CAT23DOX), EC 1.13.11.2
   O2 + Catechol => 2-Hydroxymuconate semialdehyde  (cytosol)
   Genes: WP_078921989.1

2. 2 Hydroxymuconate semialdehyde (HMSD), EC 1.2.1.85
   H2O + NAD+ + 2-Hydroxymuconate semialdehyde => 3 H+ + NADH + 2-Hydroxymuconate  (cytosol)
   Genes: WP_078921995.1

3. 4 oxalocrotonate tautomerase (4OT), EC 5.3.2.6
   2-Hydroxymuconate <=> 4-oxalocrotonate  (cytosol)

4. 4 oxalocrotonate decarboxylase (4OD)
   H+ + 4-oxalocrotonate => CO2 + 2-Oxopent-4-enoate  (cytosol)

5. 2 hydroxymuconic semi aldehyde (HMSH), EC 3.7.1.9
   H2O + 2-Hydroxymuconate semialdehyde => Formate + 2 H+ + 2-Oxopent-4-enoate  (cytosol)
   Genes: WP_078921987.1

6. Toluene monooxygenase  pWW0 (PXMO), EC 1.14.13.-
   H+ + NADH + O2 + P-methyltoluene => H2O + NAD+ + 4-methylbenzyl alcohol  (cytosol)

7. Benzyl alcohol dehydrogenase (4MBZALDH), EC 1.1.1.90
   NAD+ + 4-methylbenzyl alcohol => H+ + NADH + P-methylbenzaldehyde  (cytosol)

8. Benzaldehyde dehydrogenase (4MBZDH), EC 1.2.1.28, 1.2.1.3, 1.2.1.7
   H2O + NAD+ + P-methylbenzaldehyde => 2 H+ + NADH + P-toluate  (cytosol)

9. Benzoate 1 2 dioxygenase (PTOLDOX), EC 1.14.12.-
   H+ + NADH + O2 + P-toluate => NAD+ + Cis-1,2-Dihydroxy-4-methylcyclohexa-3,5-diene-1-carboxylate  (cytosol)

10. 1 2 dihydrodihydroxybenzoate dehydrogenase (DH4MCHCDH), EC 1.3.1.67
   NAD+ + Cis-1,2-Dihydroxy-4-methylcyclohexa-3,5-diene-1-carboxylate => CO2 + NADH + 4-Methylcatechol  (cytosol)

11. Catechol 2 3 dioxygenase (4MCAT23DOX), EC 1.13.11.2
   O2 + 4-Methylcatechol => H+ + 2-Hydroxy-5-methyl-cis,cis-muconic semialdehyde  (cytosol)
   Genes: WP_078921989.1

12. 2 hydroxymuconic semi aldehyde  p xylene (HMSH2), EC 3.7.1.9
   H2O + 2-Hydroxy-5-methyl-cis,cis-muconic semialdehyde => Formate + H+ + 2-Hydroxy-cis-hex-2,4-dienoate  (cytosol)
   Genes: WP_078921987.1

13. 2 oxopent 4 enoate hydratase p xylene (OP4ENH2), EC 4.2.1.132
   H2O + 2-Hydroxy-cis-hex-2,4-dienoate => 4-Hydroxy-2-oxohexanoic acid  (cytosol)
   Genes: WP_078921996.1

14. 4-hydroxy-2-oxopentanoate aldolase(p-xylene) (HOPNTAL2), EC 4.1.3.43
   4-Hydroxy-2-oxohexanoic acid => Propanal + Pyruvate  (cytosol)
   Genes: WP_078921998.1

Genes: WP_078921989.1, WP_078921995.1, WP_078921987.1, WP_078921998.1, WP_078921996.1